Clusters of the STRING functional association network
Organism: Dentipellis fragilis

Mixed, incl. Structural constituent of chromatin, and Histone methylation: EVG20_g11707 (PHD domain-containing protein); EVG20_g11710 (WD_REPEATS_REGION domain-containing protein); EVG20_g10413 (Uncharacterized protein); EVG20_g10589 (Uncharacterized protein); EVG20_g10065 (Uncharacterized protein); EVG20_g9778 (Uncharacterized protein); EVG20_g9948 (Uncharacterized protein); EVG20_g9345 (Histone H2B); EVG20_g9346 (Histone H2A); EVG20_g9206 (Uncharacterized protein); EVG20_g9030 (Uncharacterized protein); EVG20_g8151 (DUF2236 domain-containing protein); EVG20_g7980 (PHD-type domain-containing protein); EVG20_g5937 (Histone domain-containing protein); EVG20_g6375 (Uncharacterized protein); EVG20_g6185 (Uncharacterized protein); EVG20_g5699 (Uncharacterized protein); EVG20_g5568 (Fe2OG dioxygenase domain-containing protein); EVG20_g2094 (Histone H4); EVG20_g5875 (Histone H2A); EVG20_g5705 (Chromo domain-containing protein); EVG20_g4898 (WD_REPEATS_REGION domain-containing protein); EVG20_g4518 (Uncharacterized protein); EVG20_g5171 (Uncharacterized protein); EVG20_g4515 (SET domain-containing protein); EVG20_g4293 (Uncharacterized protein); EVG20_g4392 (Uncharacterized protein); EVG20_g3738 (WD_REPEATS_REGION domain-containing protein); EVG20_g3548 (C2H2-type domain-containing protein); EVG20_g3753 (Uncharacterized protein); EVG20_g3458 (WD_REPEATS_REGION domain-containing protein); EVG20_g3488 (Zn(2)-C6 fungal-type domain-containing protein); EVG20_g3223 (B30.2/SPRY domain-containing protein); EVG20_g2951 (Histone H3); EVG20_g2949 (CENP-T_C domain-containing protein); EVG20_g2208 (Chromo domain-containing protein); EVG20_g2950 (Histone H4); EVG20_g2448 (Uncharacterized protein); EVG20_g1345 (Histone H2B); EVG20_g2029 (Histone H2B); EVG20_g1291 (Uncharacterized protein); EVG20_g1934 (Uncharacterized protein); EVG20_g1070 (PHD-type domain-containing protein); EVG20_g779 (PHD-type domain-containing protein); EVG20_g126 (Uncharacterized protein); EVG20_g98 (Post-SET domain-containing protein)
Mixed, incl. Structural constituent of chromatin, and Histone methyltransferase complex: EVG20_g11707 (PHD domain-containing protein); EVG20_g11710 (WD_REPEATS_REGION domain-containing protein); EVG20_g10413 (Uncharacterized protein); EVG20_g10589 (Uncharacterized protein); EVG20_g10065 (Uncharacterized protein); EVG20_g9778 (Uncharacterized protein); EVG20_g9948 (Uncharacterized protein); EVG20_g9345 (Histone H2B); EVG20_g9346 (Histone H2A); EVG20_g9206 (Uncharacterized protein); EVG20_g9030 (Uncharacterized protein); EVG20_g8151 (DUF2236 domain-containing protein); EVG20_g7980 (PHD-type domain-containing protein); EVG20_g5937 (Histone domain-containing protein); EVG20_g6375 (Uncharacterized protein); EVG20_g6185 (Uncharacterized protein); EVG20_g5699 (Uncharacterized protein); EVG20_g5568 (Fe2OG dioxygenase domain-containing protein); EVG20_g2094 (Histone H4); EVG20_g5875 (Histone H2A); EVG20_g5705 (Chromo domain-containing protein); EVG20_g4515 (SET domain-containing protein); EVG20_g4293 (Uncharacterized protein); EVG20_g4392 (Uncharacterized protein); EVG20_g3738 (WD_REPEATS_REGION domain-containing protein); EVG20_g3548 (C2H2-type domain-containing protein); EVG20_g3753 (Uncharacterized protein); EVG20_g3458 (WD_REPEATS_REGION domain-containing protein); EVG20_g3488 (Zn(2)-C6 fungal-type domain-containing protein); EVG20_g3223 (B30.2/SPRY domain-containing protein); EVG20_g2951 (Histone H3); EVG20_g2949 (CENP-T_C domain-containing protein); EVG20_g2950 (Histone H4); EVG20_g2448 (Uncharacterized protein); EVG20_g1345 (Histone H2B); EVG20_g2029 (Histone H2B); EVG20_g1291 (Uncharacterized protein); EVG20_g1934 (Uncharacterized protein); EVG20_g1070 (PHD-type domain-containing protein); EVG20_g779 (PHD-type domain-containing protein); EVG20_g126 (Uncharacterized protein)
Mixed, incl. Structural constituent of chromatin, and ISWI-type complex: EVG20_g11707 (PHD domain-containing protein); EVG20_g10413 (Uncharacterized protein); EVG20_g10589 (Uncharacterized protein); EVG20_g10065 (Uncharacterized protein); EVG20_g9778 (Uncharacterized protein); EVG20_g9948 (Uncharacterized protein); EVG20_g9345 (Histone H2B); EVG20_g9346 (Histone H2A); EVG20_g9206 (Uncharacterized protein); EVG20_g9030 (Uncharacterized protein); EVG20_g8151 (DUF2236 domain-containing protein); EVG20_g7980 (PHD-type domain-containing protein); EVG20_g5937 (Histone domain-containing protein); EVG20_g6375 (Uncharacterized protein); EVG20_g5699 (Uncharacterized protein); EVG20_g5568 (Fe2OG dioxygenase domain-containing protein); EVG20_g2094 (Histone H4); EVG20_g5875 (Histone H2A); EVG20_g5705 (Chromo domain-containing protein); EVG20_g4515 (SET domain-containing protein); EVG20_g4293 (Uncharacterized protein); EVG20_g4392 (Uncharacterized protein); EVG20_g3738 (WD_REPEATS_REGION domain-containing protein); EVG20_g3548 (C2H2-type domain-containing protein); EVG20_g3753 (Uncharacterized protein); EVG20_g3488 (Zn(2)-C6 fungal-type domain-containing protein); EVG20_g2951 (Histone H3); EVG20_g2949 (CENP-T_C domain-containing protein); EVG20_g2950 (Histone H4); EVG20_g2448 (Uncharacterized protein); EVG20_g1345 (Histone H2B); EVG20_g2029 (Histone H2B); EVG20_g1291 (Uncharacterized protein); EVG20_g1934 (Uncharacterized protein); EVG20_g779 (PHD-type domain-containing protein); EVG20_g126 (Uncharacterized protein)
Structural constituent of chromatin, and ISWI-type complex: EVG20_g11707 (PHD domain-containing protein); EVG20_g10413 (Uncharacterized protein); EVG20_g10589 (Uncharacterized protein); EVG20_g10065 (Uncharacterized protein); EVG20_g9778 (Uncharacterized protein); EVG20_g9948 (Uncharacterized protein); EVG20_g9345 (Histone H2B); EVG20_g9346 (Histone H2A); EVG20_g9206 (Uncharacterized protein); EVG20_g8151 (DUF2236 domain-containing protein); EVG20_g7980 (PHD-type domain-containing protein); EVG20_g5937 (Histone domain-containing protein); EVG20_g6375 (Uncharacterized protein); EVG20_g5699 (Uncharacterized protein); EVG20_g5568 (Fe2OG dioxygenase domain-containing protein); EVG20_g2094 (Histone H4); EVG20_g5875 (Histone H2A); EVG20_g5705 (Chromo domain-containing protein); EVG20_g4293 (Uncharacterized protein); EVG20_g4392 (Uncharacterized protein); EVG20_g3738 (WD_REPEATS_REGION domain-containing protein); EVG20_g3753 (Uncharacterized protein); EVG20_g2951 (Histone H3); EVG20_g2949 (CENP-T_C domain-containing protein); EVG20_g2950 (Histone H4); EVG20_g2448 (Uncharacterized protein); EVG20_g1345 (Histone H2B); EVG20_g2029 (Histone H2B); EVG20_g1291 (Uncharacterized protein); EVG20_g1934 (Uncharacterized protein); EVG20_g126 (Uncharacterized protein)
Structural constituent of chromatin, and ISWI-type complex: EVG20_g11707 (PHD domain-containing protein); EVG20_g10589 (Uncharacterized protein); EVG20_g10065 (Uncharacterized protein); EVG20_g9778 (Uncharacterized protein); EVG20_g9948 (Uncharacterized protein); EVG20_g9345 (Histone H2B); EVG20_g9346 (Histone H2A); EVG20_g9206 (Uncharacterized protein); EVG20_g8151 (DUF2236 domain-containing protein); EVG20_g5937 (Histone domain-containing protein); EVG20_g6375 (Uncharacterized protein); EVG20_g5699 (Uncharacterized protein); EVG20_g2094 (Histone H4); EVG20_g5875 (Histone H2A); EVG20_g4293 (Uncharacterized protein); EVG20_g4392 (Uncharacterized protein); EVG20_g2951 (Histone H3); EVG20_g2949 (CENP-T_C domain-containing protein); EVG20_g2950 (Histone H4); EVG20_g2448 (Uncharacterized protein); EVG20_g1345 (Histone H2B); EVG20_g2029 (Histone H2B); EVG20_g1934 (Uncharacterized protein)
Nucleosome core, and ISWI-type complex: EVG20_g11707 (PHD domain-containing protein); EVG20_g10065 (Uncharacterized protein); EVG20_g9778 (Uncharacterized protein); EVG20_g9345 (Histone H2B); EVG20_g9346 (Histone H2A); EVG20_g9206 (Uncharacterized protein); EVG20_g5937 (Histone domain-containing protein); EVG20_g6375 (Uncharacterized protein); EVG20_g2094 (Histone H4); EVG20_g5875 (Histone H2A); EVG20_g4293 (Uncharacterized protein); EVG20_g4392 (Uncharacterized protein); EVG20_g2951 (Histone H3); EVG20_g2949 (CENP-T_C domain-containing protein); EVG20_g2950 (Histone H4); EVG20_g1345 (Histone H2B); EVG20_g2029 (Histone H2B)
Nucleosome core, and ISWI-type complex: EVG20_g11707 (PHD domain-containing protein); EVG20_g9778 (Uncharacterized protein); EVG20_g9345 (Histone H2B); EVG20_g9346 (Histone H2A); EVG20_g9206 (Uncharacterized protein); EVG20_g5937 (Histone domain-containing protein); EVG20_g2094 (Histone H4); EVG20_g4293 (Uncharacterized protein); EVG20_g4392 (Uncharacterized protein); EVG20_g2951 (Histone H3); EVG20_g2949 (CENP-T_C domain-containing protein); EVG20_g1345 (Histone H2B)
ISWI-type complex, and Nucleosome core: EVG20_g11707 (PHD domain-containing protein); EVG20_g9778 (Uncharacterized protein); EVG20_g9345 (Histone H2B); EVG20_g9346 (Histone H2A); EVG20_g2094 (Histone H4); EVG20_g4392 (Uncharacterized protein); EVG20_g2951 (Histone H3)
Histone H2A/H2B/H3, and Histone H4: EVG20_g9206 (Uncharacterized protein); EVG20_g5937 (Histone domain-containing protein); EVG20_g4293 (Uncharacterized protein); EVG20_g2949 (CENP-T_C domain-containing protein); EVG20_g1345 (Histone H2B)
Condensation of Prophase Chromosomes, and Glyoxalase/Bleomycin resistance protein/Dihydroxybiphenyl dioxygenase: EVG20_g10065 (Uncharacterized protein); EVG20_g6375 (Uncharacterized protein); EVG20_g5875 (Histone H2A); EVG20_g2950 (Histone H4); EVG20_g2029 (Histone H2B)
Regulation of PTEN gene transcription, and Histone-binding protein RBBP4, N-terminal: EVG20_g10413 (Uncharacterized protein); EVG20_g7980 (PHD-type domain-containing protein); EVG20_g3738 (WD_REPEATS_REGION domain-containing protein); EVG20_g3753 (Uncharacterized protein); EVG20_g126 (Uncharacterized protein)
Mixed, incl. Histone-lysine N-methyltransferase EZH1/2-like, and Rpd3L-Expanded complex: EVG20_g9030 (Uncharacterized protein); EVG20_g4515 (SET domain-containing protein); EVG20_g3548 (C2H2-type domain-containing protein); EVG20_g3488 (Zn(2)-C6 fungal-type domain-containing protein); EVG20_g779 (PHD-type domain-containing protein)
Set1C/COMPASS complex, and Quinoprotein amine dehydrogenase, beta chain-like: EVG20_g11710 (WD_REPEATS_REGION domain-containing protein); EVG20_g6185 (Uncharacterized protein); EVG20_g3458 (WD_REPEATS_REGION domain-containing protein); EVG20_g3223 (B30.2/SPRY domain-containing protein); EVG20_g1070 (PHD-type domain-containing protein)
Histone lysine methylation, and Pre-SET motif: EVG20_g10796 (SET domain-containing protein); EVG20_g7984 (Uncharacterized protein); EVG20_g5424 (Uncharacterized protein); EVG20_g4857 (Histone-lysine N-methyltransferase, H3 lysine-79 specific); EVG20_g4044 (Uncharacterized protein); EVG20_g3078 (Uncharacterized protein); EVG20_g2227 (Uncharacterized protein); EVG20_g1561 (Uncharacterized protein); EVG20_g353 (Chromo domain-containing protein); EVG20_g555 (Chromo domain-containing protein)
Histone lysine methylation: EVG20_g10796 (SET domain-containing protein); EVG20_g5424 (Uncharacterized protein); EVG20_g4857 (Histone-lysine N-methyltransferase, H3 lysine-79 specific); EVG20_g4044 (Uncharacterized protein); EVG20_g2227 (Uncharacterized protein)
Mixed, incl. Transcription factor GATA, and Protein-arginine omega-N asymmetric methyltransferase activity: EVG20_g11414 (Uncharacterized protein); EVG20_g8630 (Methyltransf_25 domain-containing protein); EVG20_g4793 (Uncharacterized protein); EVG20_g3306 (Uncharacterized protein); EVG20_g2612 (Uncharacterized protein); EVG20_g1294 (Uncharacterized protein)
Mixed, incl. Histone deacetylation, and Histone deacetylase complex: EVG20_g10917 (Uncharacterized protein); EVG20_g10860 (HDAC_interact domain-containing protein); EVG20_g10016 (MRG domain-containing protein); EVG20_g9503 (Uncharacterized protein); EVG20_g9008 (ENDO3c domain-containing protein); EVG20_g9263 (PHD domain-containing protein); EVG20_g8223 (Uncharacterized protein); EVG20_g7989 (Hist_deacetyl domain-containing protein); EVG20_g7408 (Uncharacterized protein); EVG20_g7557 (Uncharacterized protein); EVG20_g7510 (Uncharacterized protein); EVG20_g7486 (Uncharacterized protein); EVG20_g6434 (PHD domain-containing protein); EVG20_g5035 (Uncharacterized protein); EVG20_g3911 (Hist_deacetyl domain-containing protein); EVG20_g4087 (Uncharacterized protein); EVG20_g3650 (Uncharacterized protein); EVG20_g3685 (Uncharacterized protein); EVG20_g3487 (Uncharacterized protein); EVG20_g3684 (DRBM domain-containing protein); EVG20_g2656 (Uncharacterized protein); EVG20_g3253 (Beta_helix domain-containing protein); EVG20_g2291 (Uncharacterized protein); EVG20_g2753 (Uncharacterized protein); EVG20_g2833 (Uncharacterized protein); EVG20_g2797 (Uncharacterized protein); EVG20_g1574 (Uncharacterized protein); EVG20_g2573 (Hist_deacetyl domain-containing protein); EVG20_g2188 (Amine oxidase); EVG20_g1205 (FAS1 domain-containing protein); EVG20_g2247 (HDAC_interact domain-containing protein); EVG20_g2102 (Uncharacterized protein); EVG20_g1938 (PAS domain-containing protein); EVG20_g482 (Hist_deacetyl domain-containing protein)
Mixed, incl. Histone deacetylation, and Set3 complex: EVG20_g10917 (Uncharacterized protein); EVG20_g10860 (HDAC_interact domain-containing protein); EVG20_g10016 (MRG domain-containing protein); EVG20_g9503 (Uncharacterized protein); EVG20_g9008 (ENDO3c domain-containing protein); EVG20_g9263 (PHD domain-containing protein); EVG20_g8223 (Uncharacterized protein); EVG20_g7989 (Hist_deacetyl domain-containing protein); EVG20_g7408 (Uncharacterized protein); EVG20_g7557 (Uncharacterized protein); EVG20_g7510 (Uncharacterized protein); EVG20_g6434 (PHD domain-containing protein); EVG20_g5035 (Uncharacterized protein); EVG20_g3911 (Hist_deacetyl domain-containing protein); EVG20_g4087 (Uncharacterized protein); EVG20_g3685 (Uncharacterized protein); EVG20_g3684 (DRBM domain-containing protein); EVG20_g2656 (Uncharacterized protein); EVG20_g2291 (Uncharacterized protein); EVG20_g2753 (Uncharacterized protein); EVG20_g2833 (Uncharacterized protein); EVG20_g2797 (Uncharacterized protein); EVG20_g1574 (Uncharacterized protein); EVG20_g2573 (Hist_deacetyl domain-containing protein); EVG20_g1205 (FAS1 domain-containing protein); EVG20_g2247 (HDAC_interact domain-containing protein); EVG20_g2102 (Uncharacterized protein); EVG20_g1938 (PAS domain-containing protein); EVG20_g482 (Hist_deacetyl domain-containing protein)
Protein deacylation, and Mismatch base pair DNA N-glycosylase activity: EVG20_g10016 (MRG domain-containing protein); EVG20_g9503 (Uncharacterized protein); EVG20_g9008 (ENDO3c domain-containing protein); EVG20_g9263 (PHD domain-containing protein); EVG20_g8223 (Uncharacterized protein); EVG20_g7408 (Uncharacterized protein); EVG20_g7510 (Uncharacterized protein); EVG20_g5035 (Uncharacterized protein); EVG20_g3911 (Hist_deacetyl domain-containing protein); EVG20_g4087 (Uncharacterized protein); EVG20_g3685 (Uncharacterized protein); EVG20_g3684 (DRBM domain-containing protein); EVG20_g2656 (Uncharacterized protein); EVG20_g2833 (Uncharacterized protein); EVG20_g1574 (Uncharacterized protein); EVG20_g2573 (Hist_deacetyl domain-containing protein); EVG20_g482 (Hist_deacetyl domain-containing protein)
Rpd3S/Clr6-CII complex, and HDACs deacetylate histones: EVG20_g10016 (MRG domain-containing protein); EVG20_g9503 (Uncharacterized protein); EVG20_g9008 (ENDO3c domain-containing protein); EVG20_g9263 (PHD domain-containing protein); EVG20_g7408 (Uncharacterized protein); EVG20_g5035 (Uncharacterized protein); EVG20_g3911 (Hist_deacetyl domain-containing protein); EVG20_g3684 (DRBM domain-containing protein); EVG20_g2656 (Uncharacterized protein); EVG20_g2833 (Uncharacterized protein); EVG20_g1574 (Uncharacterized protein); EVG20_g2573 (Hist_deacetyl domain-containing protein)
Mixed, incl. HDACs deacetylate histones, and Mismatch base pair DNA N-glycosylase activity: EVG20_g9503 (Uncharacterized protein); EVG20_g9008 (ENDO3c domain-containing protein); EVG20_g3911 (Hist_deacetyl domain-containing protein); EVG20_g3684 (DRBM domain-containing protein); EVG20_g2656 (Uncharacterized protein); EVG20_g1574 (Uncharacterized protein); EVG20_g2573 (Hist_deacetyl domain-containing protein)
Rpd3S/Clr6-CII complex, and Growth factor receptor cysteine-rich domain superfamily: EVG20_g10016 (MRG domain-containing protein); EVG20_g9263 (PHD domain-containing protein); EVG20_g7408 (Uncharacterized protein); EVG20_g5035 (Uncharacterized protein); EVG20_g2833 (Uncharacterized protein)
Mixed, incl. Set3 complex, and Sin3, C-terminal: EVG20_g10917 (Uncharacterized protein); EVG20_g10860 (HDAC_interact domain-containing protein); EVG20_g7989 (Hist_deacetyl domain-containing protein); EVG20_g7557 (Uncharacterized protein); EVG20_g6434 (PHD domain-containing protein); EVG20_g2291 (Uncharacterized protein); EVG20_g2753 (Uncharacterized protein); EVG20_g2797 (Uncharacterized protein); EVG20_g1205 (FAS1 domain-containing protein); EVG20_g2247 (HDAC_interact domain-containing protein); EVG20_g2102 (Uncharacterized protein); EVG20_g1938 (PAS domain-containing protein)
Mixed, incl. Sin3, C-terminal, and PAS fold-3: EVG20_g10917 (Uncharacterized protein); EVG20_g10860 (HDAC_interact domain-containing protein); EVG20_g7557 (Uncharacterized protein); EVG20_g2291 (Uncharacterized protein); EVG20_g2753 (Uncharacterized protein); EVG20_g2247 (HDAC_interact domain-containing protein); EVG20_g1938 (PAS domain-containing protein)
Set3 complex, and FAS1 domain: EVG20_g7989 (Hist_deacetyl domain-containing protein); EVG20_g6434 (PHD domain-containing protein); EVG20_g2797 (Uncharacterized protein); EVG20_g1205 (FAS1 domain-containing protein); EVG20_g2102 (Uncharacterized protein)
Mixed, incl. Ether lipid metabolism, and Domain of unknown function DUF6534: EVG20_g11375 (Uncharacterized protein); EVG20_g11264 (Uncharacterized protein); EVG20_g11228 (Uncharacterized protein); EVG20_g11211 (Amino_oxidase domain-containing protein); EVG20_g10896 (Uncharacterized protein); EVG20_g10936 (Uncharacterized protein); EVG20_g11197 (Uncharacterized protein); EVG20_g10491 (BTB domain-containing protein); EVG20_g10427 (Uncharacterized protein); EVG20_g10204 (Uncharacterized protein); EVG20_g10601 (Uncharacterized protein); EVG20_g10460 (Uncharacterized protein); EVG20_g9727 (Uncharacterized protein); EVG20_g9562 (BTB domain-containing protein); EVG20_g9280 (DUF1524 domain-containing protein); EVG20_g9560 (BTB domain-containing protein); EVG20_g8899 (ANK_REP_REGION domain-containing protein); EVG20_g9220 (Uncharacterized protein); EVG20_g8585 (Uncharacterized protein); EVG20_g8604 (STAS domain-containing protein); EVG20_g8313 (Uncharacterized protein); EVG20_g7958 (Uncharacterized protein); EVG20_g7590 (Uncharacterized protein); EVG20_g7263 (Uncharacterized protein); EVG20_g7301 (Uncharacterized protein); EVG20_g6286 (Uncharacterized protein); EVG20_g6551 (Uncharacterized protein); EVG20_g6312 (ANK_REP_REGION domain-containing protein); EVG20_g6028 (Uncharacterized protein); EVG20_g6224 (Uncharacterized protein); EVG20_g5695 (Goodbye domain-containing protein); EVG20_g5789 (Uncharacterized protein); EVG20_g5500 (Uncharacterized protein); EVG20_g5733 (Uncharacterized protein); EVG20_g4333 (F-box domain-containing protein); EVG20_g4396 (Uncharacterized protein); EVG20_g5510 (Uncharacterized protein); EVG20_g5385 (ANK_REP_REGION domain-containing protein); EVG20_g4112 (Uncharacterized protein); EVG20_g4977 (Uncharacterized protein); EVG20_g4053 (Uncharacterized protein); EVG20_g3621 (Uncharacterized protein); EVG20_g3872 (F-box domain-containing protein); EVG20_g3295 (Uncharacterized protein); EVG20_g3385 (Uncharacterized protein); EVG20_g2616 (Uncharacterized protein); EVG20_g2897 (Uncharacterized protein); EVG20_g3290 (Uncharacterized protein); EVG20_g2165 (Uncharacterized protein); EVG20_g1624 (Uncharacterized protein); EVG20_g1622 (Uncharacterized protein); EVG20_g848 (STAS domain-containing protein); EVG20_g589 (Uncharacterized protein); EVG20_g428 (Uncharacterized protein); EVG20_g31 (Uncharacterized protein); EVG20_g282 (Uncharacterized protein); EVG20_g429 (Uncharacterized protein); EVG20_g229 (Uncharacterized protein); EVG20_g37 (Uncharacterized protein); EVG20_g155 (Uncharacterized protein)
Mixed, incl. Ether lipid metabolism, and Domain of unknown function DUF6534: EVG20_g11375 (Uncharacterized protein); EVG20_g11264 (Uncharacterized protein); EVG20_g11228 (Uncharacterized protein); EVG20_g11211 (Amino_oxidase domain-containing protein); EVG20_g10896 (Uncharacterized protein); EVG20_g10936 (Uncharacterized protein); EVG20_g11197 (Uncharacterized protein); EVG20_g10491 (BTB domain-containing protein); EVG20_g10204 (Uncharacterized protein); EVG20_g10601 (Uncharacterized protein); EVG20_g10460 (Uncharacterized protein); EVG20_g9727 (Uncharacterized protein); EVG20_g9562 (BTB domain-containing protein); EVG20_g9280 (DUF1524 domain-containing protein); EVG20_g9560 (BTB domain-containing protein); EVG20_g9220 (Uncharacterized protein); EVG20_g8585 (Uncharacterized protein); EVG20_g8604 (STAS domain-containing protein); EVG20_g8313 (Uncharacterized protein); EVG20_g7958 (Uncharacterized protein); EVG20_g7590 (Uncharacterized protein); EVG20_g7263 (Uncharacterized protein); EVG20_g7301 (Uncharacterized protein); EVG20_g6286 (Uncharacterized protein); EVG20_g6551 (Uncharacterized protein); EVG20_g6312 (ANK_REP_REGION domain-containing protein); EVG20_g6028 (Uncharacterized protein); EVG20_g6224 (Uncharacterized protein); EVG20_g5695 (Goodbye domain-containing protein); EVG20_g5789 (Uncharacterized protein); EVG20_g5500 (Uncharacterized protein); EVG20_g5733 (Uncharacterized protein); EVG20_g4396 (Uncharacterized protein); EVG20_g5510 (Uncharacterized protein); EVG20_g5385 (ANK_REP_REGION domain-containing protein); EVG20_g4112 (Uncharacterized protein); EVG20_g4977 (Uncharacterized protein); EVG20_g4053 (Uncharacterized protein); EVG20_g3621 (Uncharacterized protein); EVG20_g3872 (F-box domain-containing protein); EVG20_g3295 (Uncharacterized protein); EVG20_g3385 (Uncharacterized protein); EVG20_g2616 (Uncharacterized protein); EVG20_g2897 (Uncharacterized protein); EVG20_g2165 (Uncharacterized protein); EVG20_g1624 (Uncharacterized protein); EVG20_g1622 (Uncharacterized protein); EVG20_g848 (STAS domain-containing protein); EVG20_g589 (Uncharacterized protein); EVG20_g428 (Uncharacterized protein); EVG20_g282 (Uncharacterized protein); EVG20_g429 (Uncharacterized protein); EVG20_g37 (Uncharacterized protein); EVG20_g155 (Uncharacterized protein)
Mixed, incl. SNF2, N-terminal, and Ino80 complex: EVG20_g11159 (Uncharacterized protein); EVG20_g10165 (Uncharacterized protein); EVG20_g9986 (Uncharacterized protein); EVG20_g9456 (Uncharacterized protein); EVG20_g8854 (Uncharacterized protein); EVG20_g8474 (Uncharacterized protein); EVG20_g7910 (Uncharacterized protein); EVG20_g7357 (Uncharacterized protein); EVG20_g7002 (Uncharacterized protein); EVG20_g7050 (DNA_binding_1 domain-containing protein); EVG20_g7000 (Uncharacterized protein); EVG20_g5717 (Uncharacterized protein); EVG20_g5707 (C2 domain-containing protein); EVG20_g4743 (Uncharacterized protein); EVG20_g4781 (Uncharacterized protein); EVG20_g4691 (BAG domain-containing protein); EVG20_g4216 (C2H2-type domain-containing protein); EVG20_g5049 (Uncharacterized protein); EVG20_g5531 (HMG box domain-containing protein); EVG20_g4380 (YL1_C domain-containing protein); EVG20_g4109 (Uncharacterized protein); EVG20_g4624 (RuvB-like helicase); EVG20_g3956 (Uncharacterized protein); EVG20_g3582 (Uncharacterized protein); EVG20_g2823 (C2H2-type domain-containing protein); EVG20_g3174 (RING-type domain-containing protein); EVG20_g2755 (Uncharacterized protein); EVG20_g2323 (Amine oxidase); EVG20_g2297 (Uncharacterized protein); EVG20_g1530 (Uncharacterized protein); EVG20_g1464 (Actin-related protein 8); EVG20_g2082 (Uncharacterized protein); EVG20_g832 (Uncharacterized protein); EVG20_g513 (Uncharacterized protein); EVG20_g1114 (Uncharacterized protein); EVG20_g1033 (Uncharacterized protein); EVG20_g22 (Uncharacterized protein); EVG20_g19 (Heme-thiolate peroxidase); EVG20_g1324 (Plasma membrane fusion protein PRM1); EVG20_g65 (Uncharacterized protein)
